Organism: Paraburkholderia lycopersici. Proteins placed by automatic annotation (unreviewed entries).

Sub-pathway: (S)-dihydroorotate from bicarbonate
Step 1 of 3: carbamoyl-phosphate synthase (glutamine-hydrolyzing) (EC 6.3.5.5); glutaminase (EC 3.5.1.2). Genes: carA (SAMN05421548_121116, A0A1G6VRH7)
  hydrogencarbonate + L-glutamine + 2 ATP + H2O = carbamoyl phosphate + L-glutamate + 2 ADP + phosphate + 2 H(+) [RHEA:18633]
  L-glutamine + H2O = L-glutamate + NH4(+) [RHEA:15889]
Step 1 of 3: carbamoyl-phosphate synthase (glutamine-hydrolyzing) (EC 6.3.5.5); carbamoyl-phosphate synthase (ammonia) (EC 6.3.4.16). Genes: carB (SAMN05421548_121117, A0A1G6VU12)
  hydrogencarbonate + L-glutamine + 2 ATP + H2O = carbamoyl phosphate + L-glutamate + 2 ADP + phosphate + 2 H(+) [RHEA:18633]
  hydrogencarbonate + NH4(+) + 2 ATP = carbamoyl phosphate + 2 ADP + phosphate + 2 H(+) [RHEA:18029]
Step 2 of 3: aspartate carbamoyltransferase (EC 2.1.3.2). Genes: pyrB (SAMN05421548_10917, A0A1G6NDN7), SAMN05421548_13169 (A0A1G6ZVN2)
  carbamoyl phosphate + L-aspartate = N-carbamoyl-L-aspartate + phosphate + H(+) [RHEA:20013]
Step 3 of 3: dihydroorotase (EC 3.5.2.3). Genes: pyrC (SAMN05421548_101191, A0A1G6GQT9)
  (S)-dihydroorotate + H2O = N-carbamoyl-L-aspartate + H(+) [RHEA:24296]

Sub-pathway: orotate from (S)-dihydroorotate (quinone route)
Step 1 of 1: dihydroorotate dehydrogenase (quinone) (EC 1.3.5.2). Genes: pyrD (SAMN05421548_106111, A0A1G6L576)
  (S)-dihydroorotate + a quinone = orotate + a quinol [RHEA:30187]

Sub-pathway: UMP from orotate
Step 1 of 2: orotate phosphoribosyltransferase (EC 2.4.2.10). Genes: pyrE (SAMN05421548_11616, A0A1G6SW09)
  orotidine 5'-phosphate + diphosphate = orotate + 5-phospho-alpha-D-ribose 1-diphosphate [RHEA:10380]
Step 2 of 2: orotidine-5'-phosphate decarboxylase (EC 4.1.1.23). Genes: pyrF (SAMN05421548_101231, A0A1G6GRE8)
  orotidine 5'-phosphate + H(+) = UMP + CO2 [RHEA:11596]

Pathway: UMP biosynthesis via de novo pathway (pyrimidine metabolism) in Paraburkholderia lycopersici.
